One subsystem of EMBL GEMs Beggiatoa alba B18LD, a genome-scale metabolic model of Beggiatoa alba B18LD: 3 reactions and 2 genes.
The model file names no subsystems; reactions are grouped by the subsystem or pathway that their identifiers have in BiGG, VMH, KEGG or MetaCyc, so a group may be only a fragment of its pathway.

reaction | equation | compartment | EC | gene rule | PMID
HSDx | L-Homoserine + NAD+ <=> L-Aspartate 4-semialdehyde + H+ + NADH | cytosol | 1.1.1.3 | WP_002690955.1 | -
L-allo-Threonine Aldolase | L-Allo-threonine => Acetaldehyde + Glycine | cytosol | 4.1.2.5 | WP_002682925.1 | -
Threonine aldolase | L-Threonine => Acetaldehyde + Glycine | cytosol | 4.1.2.5 | WP_002682925.1 | -

Subsystem: Glycine, serine, alanine, and threonine metabolism